Coenzyme A biosynthesis in Rhodovulum strictum

Class: Cofactor biosynthesis. Proteins placed by automatic annotation (unreviewed entries).

Sub-pathway: CoA from (R)-pantothenate
Step 1 of 5: pantothenate kinase (EC 2.7.1.33). Genes: coaX (GH815_03200, A0A844B2J9)
  (R)-pantothenate + ATP = (R)-4'-phosphopantothenate + ADP + H(+) [RHEA:16373]
Step 3 of 5: phosphopantothenoylcysteine decarboxylase (EC 4.1.1.36); phosphopantothenate--cysteine ligase (CTP) (EC 6.3.2.5). Genes: coaBC (GH815_08115, A0A844BEF1)
  N-[(R)-4-phosphopantothenoyl]-L-cysteine + H(+) = (R)-4'-phosphopantetheine + CO2 [RHEA:16793]
  (R)-4'-phosphopantothenate + L-cysteine + CTP = N-[(R)-4-phosphopantothenoyl]-L-cysteine + CMP + diphosphate + H(+) [RHEA:19397]
Step 4 of 5: pantetheine-phosphate adenylyltransferase (EC 2.7.7.3). Genes: coaD (GH815_08875, A0A844B3Z9)
  (R)-4'-phosphopantetheine + ATP + H(+) = 3'-dephospho-CoA + diphosphate [RHEA:19801]
Step 5 of 5: dephospho-CoA kinase (EC 2.7.1.24). Genes: coaE (GH815_02675, A0A844B0I2)
  3'-dephospho-CoA + ATP = ADP + CoA + H(+) [RHEA:18245]
